S-adenosyl-L-methionine biosynthesis in Bifidobacterium castoris

Class: Amino-acid biosynthesis. Proteins placed by automatic annotation (unreviewed entries).

Sub-pathway: S-adenosyl-L-methionine from L-methionine
Step 1 of 1: methionine adenosyltransferase (EC 2.5.1.6). Genes: metK (D2E22_0914, A0A430F7F1)
  L-methionine + ATP + H2O = S-adenosyl-L-methionine + phosphate + diphosphate [RHEA:21080]
